L-lysine degradation via saccharopine pathway in Methyloprofundus sedimenti

Class: Amino-acid degradation. Proteins placed by automatic annotation (unreviewed entries).

Sub-pathway: glutaryl-CoA from L-lysine
Step 6 of 6: dihydrolipoyllysine-residue succinyltransferase (EC 2.3.1.61). Genes: AU255_09340 (A0A1V8M927)
  N(6)-[(R)-dihydrolipoyl]-L-lysyl-[protein] + succinyl-CoA = N(6)-[(R)-S(8)-succinyldihydrolipoyl]-L-lysyl-[protein] + CoA [RHEA:15213]
